Organism: Manihot esculenta
Source: MapMan bin assignment (MapMan store resource 540)

Genes assigned to this bin (2):
- LOC110600984 (SAGA-associated factor 29 homolog A)
- LOC110604517 (SAGA-associated factor 29 homolog A)

MapMan bin: RNA biosynthesis > RNA polymerase II-dependent transcription > transcription co-activation > SAGA complex > HAT histone acetyltransferase module > component SGF29
Identifier: 15.3.4.3.1.4
Parent bin: RNA biosynthesis > RNA polymerase II-dependent transcription > transcription co-activation > SAGA complex > HAT histone acetyltransferase module
